Organism: Hydrococcus rivularis NIES-593. Proteins placed by automatic annotation (unreviewed entries).

Member. Genes: NIES593_23000 (A0A1U7H6U5)
  C-terminal L-cysteinyl-[HypE protein] + carbamoyl phosphate + ATP + H2O = C-terminal S-carboxamide-L-cysteinyl-[HypE protein] + AMP + phosphate + diphosphate + H(+) [RHEA:55636]

Pathway: [NiFe] hydrogenase maturation (protein modification) in Hydrococcus rivularis NIES-593.
